L-proline degradation into L-glutamate in Pedobacter antarcticus 4BY

Class: Amino-acid degradation. Proteins placed by automatic annotation (unreviewed entries).

Sub-pathway: L-glutamate from L-proline
Step 1 of 2: proline dehydrogenase (EC 1.5.5.2). Genes: N180_04790 (A0A081PDD9)
  L-proline + a quinone = (S)-1-pyrroline-5-carboxylate + a quinol + H(+) [RHEA:23784]
Step 2 of 2: L-glutamate gamma-semialdehyde dehydrogenase (EC 1.2.1.88). Genes: N180_12985 (A0A081PGY4), N180_03240 (A0A081PKQ3)
  L-glutamate 5-semialdehyde + NAD(+) + H2O = L-glutamate + NADH + 2 H(+) [RHEA:30235]
